A KEGG organism pathway
Organism: Leptospira kirschneri (Prokaryotes > Bacteria > Spirochaetota > Leptospira)
Derived from the reference map by orthology, which does not show that the pathway is active here.

Reaction sequence 1 (genes listed for only part of it):
Step 1: GTP => 2,5-Diamino-6-(5-phospho-D-ribosylamino)pyrimidin-4(3H)-one. GTP + 4 H2O <=> Formate + 2,5-Diamino-6-(5-phospho-D-ribosylamino)pyrimidin-4(3H)-one + 2 Orthophosphate (R00425, EC 3.5.4.25). Catalysed by 3,4-dihydroxy 2-butanone 4-phosphate synthase / GTP cyclohydrolase II: FH602_10780.
Step 2: 2,5-Diamino-6-(5-phospho-D-ribosylamino)pyrimidin-4(3H)-one => 5-Amino-6-(5'-phosphoribosylamino)uracil. 2,5-Diamino-6-(5-phospho-D-ribosylamino)pyrimidin-4(3H)-one + H2O <=> 5-Amino-6-(5'-phosphoribosylamino)uracil + Ammonia (R03459, EC 3.5.4.26). Catalysed by diaminohydroxyphosphoribosylaminopyrimidine deaminase / 5-amino-6-(5-phosphoribosylamino)uracil reductase: FH602_10770.
Step 3: 5-Amino-6-(5'-phosphoribosylamino)uracil => 5-Amino-6-(5'-phospho-D-ribitylamino)uracil. 5-Amino-6-(5'-phospho-D-ribitylamino)uracil + NADP+ <=> 5-Amino-6-(5'-phosphoribosylamino)uracil + NADPH + H+ (R03458, EC 1.1.1.193). Catalysed by diaminohydroxyphosphoribosylaminopyrimidine deaminase / 5-amino-6-(5-phosphoribosylamino)uracil reductase: FH602_10770.
Step 4: 5-Amino-6-(5'-phospho-D-ribitylamino)uracil => 5-Amino-6-(1-D-ribitylamino)uracil. Reaction R07280. No gene is listed for this step.
Step 5: New starting compound: D-Ribulose 5-phosphate => L-3,4-Dihydroxybutan-2-one 4-phosphate. D-Ribulose 5-phosphate <=> L-3,4-Dihydroxybutan-2-one 4-phosphate + Formate (R07281, EC 4.1.99.12). Catalysed by 3,4-dihydroxy 2-butanone 4-phosphate synthase / GTP cyclohydrolase II: FH602_10780.
Step 6: 5-Amino-6-(1-D-ribitylamino)uracil + L-3,4-Dihydroxybutan-2-one 4-phosphate => 6,7-Dimethyl-8-(D-ribityl)lumazine. 5-Amino-6-(1-D-ribitylamino)uracil + L-3,4-Dihydroxybutan-2-one 4-phosphate <=> 6,7-Dimethyl-8-(D-ribityl)lumazine + 2 H2O + Orthophosphate (R04457, EC 2.5.1.78). Catalysed by 6,7-dimethyl-8-ribityllumazine synthase: ribE (FH602_03795).
Step 7: 6,7-Dimethyl-8-(D-ribityl)lumazine => Riboflavin. 2 6,7-Dimethyl-8-(D-ribityl)lumazine <=> Riboflavin + 5-Amino-6-(1-D-ribitylamino)uracil (R00066, EC 2.5.1.9). Catalysed by riboflavin synthase: FH602_10775.
Step 8: Riboflavin => FMN. ATP + Riboflavin <=> ADP + FMN (R00549, EC 2.7.1.26). Catalysed by riboflavin kinase / FMN adenylyltransferase: FH602_19795.
Step 9: FMN => FAD. ATP + FMN <=> Diphosphate + FAD (R00161, EC 2.7.7.2). Catalysed by riboflavin kinase / FMN adenylyltransferase: FH602_19795.

Further reactions:
- Dimethylallyl phosphate + Reduced FMN => Prenylated FMNH2. Dimethylallyl phosphate + Reduced FMN <=> Prenylated FMNH2 + Orthophosphate (R11225, EC 2.5.1.129). Catalysed by flavin prenyltransferase: FH602_16470.
- Prenol => Dimethylallyl phosphate. Prenol + ATP <=> Dimethylallyl phosphate + ADP (R12897, EC 2.7.1.-). Catalysed by hydroxyethylthiazole kinase: thiM (FH602_19485).

The pathway described above: Riboflavin metabolism - Leptospira kirschneri
KEGG pathway lkr00740
Class: Metabolism > Metabolism of cofactors and vitamins
